Organism: Physcomitrium patens
Source: MapMan bin assignment (PLAZA 5.0)

Genes assigned to this bin (2):
- Pp3c3_1740
- Pp3c12_2550

MapMan bin: Cellular respiration > oxidative phosphorylation > ATP synthase complex > membrane MF0 subcomplex > subunit ATP6
Identifier: 2.4.6.1.7
Parent bin: Cellular respiration > oxidative phosphorylation > ATP synthase complex > membrane MF0 subcomplex
